Selenocompound metabolism - Faecalibacillus intestinalis
KEGG pathway fit00450
Organism: Faecalibacillus intestinalis (Prokaryotes > Bacteria > other Bacillota > Faecalibacillus)
Derived from the reference map by orthology, which does not show that the pathway is active here.
Class: Metabolism > Metabolism of other amino acids

Reactions
L-Selenocysteine => L-Alanine + Hydrogen selenide. L-Selenocysteine + Reduced acceptor <=> Hydrogen selenide + L-Alanine + Acceptor (R03599, EC 4.4.1.16). Catalysed by cysteine desulfurase / selenocysteine lyase: Fi14EGH31_10610.
Hydrogen selenide => Selenophosphoric acid. ATP + Hydrogen selenide + H2O <=> AMP + Selenophosphoric acid + Orthophosphate (R03595, EC 2.7.9.3). Catalysed by selenide, water dikinase: Fi14EGH31_14390.
L-Selenocystathionine => Selenohomocysteine. L-Selenocystathionine + H2O <=> Selenohomocysteine + Ammonia + Pyruvate (R04941, EC 4.4.1.13). Catalysed by cysteine-S-conjugate beta-lyase: cblA2 (Fi14EGH31_21480), Fi14EGH31_27010, malY (Fi14EGH31_27120).
Selenohomocysteine => L-Selenomethionine. Selenohomocysteine + 5-Methyltetrahydropteroyltri-L-glutamate <=> L-Selenomethionine + Tetrahydropteroyltri-L-glutamate (R09365, EC 2.1.1.13). Catalysed by 5-methyltetrahydrofolate--homocysteine methyltransferase: metH (Fi14EGH31_18000).
L-Selenomethionine => Selenomethionyl-tRNA(Met). ATP + L-Selenomethionine + tRNA(Met) <=> AMP + Diphosphate + Selenomethionyl-tRNA(Met) (R04773, EC 6.1.1.10). Catalysed by methionyl-tRNA synthetase: metG (Fi14EGH31_00190).
Selenate => Selenite. Selenite + H2O + Ferricytochrome c <=> Selenate + Ferrocytochrome c (R07229, EC 1.97.1.9). Catalysed by putative selenate reductase FAD-binding subunit: xdhB (Fi14EGH31_14450).
Selenite => Hydrogen selenide. Hydrogen selenide + 3 NADP+ + 3 H2O <=> Selenite + 3 NADPH + 5 H+ (R03596, EC 1.8.1.9). Catalysed by thioredoxin reductase (NADPH): trxB (Fi14EGH31_04290), Fi14EGH31_29420.
Methylselenic acid => Methaneselenol. 2 NADPH + 2 H+ + Methylselenic acid <=> 2 NADP+ + 2 H2O + Methaneselenol (R09372, EC 1.8.1.9). Catalysed by thioredoxin reductase (NADPH): trxB, Fi14EGH31_29420.
